cytokinins degradation

Organism: Sorghum bicolor
Source: SorghumCyc 1.0.1 (computationally predicted pathway/genome database)

Steps:
1. trans-zeatin riboside + H2O + FAD => adenosine + 3-methyl-4-trans-hydroxy-2-butenal + FADH2 (EC 1.5.99.12; RXN-4681)
   enzyme: cytokinin dehydrogenase 5 precursor, putative, encoded by Sb03g036160.1 (SB03G036160.1), Sb03g045410.1 (SB03G045410.1), Sb01g019000.1 (SB01G019000.1), Sb10g022590.1 (SB10G022590.1), Sb09g018640.1 (SB09G018640.1), Sb07g022530.1 (SB07G022530.1), Sb06g022930.1 (SB06G022930.1), Sb04g007730.1 (SB04G007730.1), Sb04g007740.1 (SB04G007740.1), Sb03g002810.1 (SB03G002810.1), Sb03g003280.1 (SB03G003280.1)
2. cis-zeatin + H2O + FAD => 3-methyl-4-cis-hydroxy-2-butenal + adenine + FADH2 (EC 1.5.99.12; RXN-4662)
   enzyme: cytokinin dehydrogenase 5 precursor, putative, encoded by Sb03g036160.1 (SB03G036160.1), Sb03g045410.1 (SB03G045410.1), Sb01g019000.1 (SB01G019000.1), Sb10g022590.1 (SB10G022590.1), Sb09g018640.1 (SB09G018640.1), Sb07g022530.1 (SB07G022530.1), Sb06g022930.1 (SB06G022930.1), Sb04g007730.1 (SB04G007730.1), Sb04g007740.1 (SB04G007740.1), Sb03g002810.1 (SB03G002810.1), Sb03g003280.1 (SB03G003280.1)
3. trans-zeatin + H2O + FAD => adenine + 3-methyl-4-trans-hydroxy-2-butenal + FADH2 (EC 1.5.99.12; RXN-4661)
   enzyme: cytokinin dehydrogenase 5 precursor, putative, encoded by Sb03g036160.1 (SB03G036160.1), Sb03g045410.1 (SB03G045410.1), Sb01g019000.1 (SB01G019000.1), Sb10g022590.1 (SB10G022590.1), Sb09g018640.1 (SB09G018640.1), Sb07g022530.1 (SB07G022530.1), Sb06g022930.1 (SB06G022930.1), Sb04g007730.1 (SB04G007730.1), Sb04g007740.1 (SB04G007740.1), Sb03g002810.1 (SB03G002810.1), Sb03g003280.1 (SB03G003280.1)
4. isopentenyl adenosine + H2O + FAD => adenosine + 3-methyl-2-butenal + FADH2 (EC 1.5.99.12; RXN-4641)
   enzyme: cytokinin dehydrogenase 5 precursor, putative, encoded by Sb03g036160.1 (SB03G036160.1), Sb03g045410.1 (SB03G045410.1), Sb01g019000.1 (SB01G019000.1), Sb10g022590.1 (SB10G022590.1), Sb09g018640.1 (SB09G018640.1), Sb07g022530.1 (SB07G022530.1), Sb06g022930.1 (SB06G022930.1), Sb04g007730.1 (SB04G007730.1), Sb04g007740.1 (SB04G007740.1), Sb03g002810.1 (SB03G002810.1), Sb03g003280.1 (SB03G003280.1)
5. isopentenyladenine + FAD + H2O => 3-methyl-2-butenal + adenine + FADH2 (EC 1.5.99.12; RXN-4621)
   enzyme: cytokinin dehydrogenase 5 precursor, putative, encoded by Sb03g036160.1 (SB03G036160.1), Sb03g045410.1 (SB03G045410.1), Sb01g019000.1 (SB01G019000.1), Sb10g022590.1 (SB10G022590.1), Sb09g018640.1 (SB09G018640.1), Sb07g022530.1 (SB07G022530.1), Sb06g022930.1 (SB06G022930.1), Sb04g007730.1 (SB04G007730.1), Sb04g007740.1 (SB04G007740.1), Sb03g002810.1 (SB03G002810.1), Sb03g003280.1 (SB03G003280.1)

Genes (11): Sb03g036160.1, Sb03g045410.1, Sb01g019000.1, Sb10g022590.1, Sb09g018640.1, Sb07g022530.1, Sb06g022930.1, Sb04g007730.1, Sb04g007740.1, Sb03g002810.1, Sb03g003280.1

Identifier: PWY-2841
Synonyms: Cytokinins oxidation
Pathway class: Cytokinins
Expected taxonomic range: Viridiplantae
Evidence: computational
